UDP-N-acetyl-alpha-D-glucosamine biosynthesis in Phaeovibrio sulfidiphilus

Class: Nucleotide-sugar biosynthesis. Proteins placed by automatic annotation (unreviewed entries).

Sub-pathway: UDP-N-acetyl-alpha-D-glucosamine from N-acetyl-alpha-D-glucosamine 1-phosphate
Step 1 of 1: UDP-N-acetylglucosamine diphosphorylase (EC 2.7.7.23); glucosamine-1-phosphate N-acetyltransferase (EC 2.3.1.157). Genes: glmU (IHV25_05295, A0A8J6YNI5)
  N-acetyl-alpha-D-glucosamine 1-phosphate + UTP + H(+) = UDP-N-acetyl-alpha-D-glucosamine + diphosphate [RHEA:13509]
  alpha-D-glucosamine 1-phosphate + acetyl-CoA = N-acetyl-alpha-D-glucosamine 1-phosphate + CoA + H(+) [RHEA:13725]
